L-arginine biosynthesis in Sulfuricaulis limicola

Class: Amino-acid biosynthesis. Proteins placed by automatic annotation (unreviewed entries).

Sub-pathway: N(2)-acetyl-L-ornithine from L-glutamate
Step 1 of 4: amino-acid N-acetyltransferase (EC 2.3.1.1); glutamate N-acetyltransferase (EC 2.3.1.35). Genes: argJ (SCL_0561, A0A1B4XDK7)
  L-glutamate + acetyl-CoA = N-acetyl-L-glutamate + CoA + H(+) [RHEA:24292]
  N(2)-acetyl-L-ornithine + L-glutamate = N-acetyl-L-glutamate + L-ornithine [RHEA:15349]
Step 2 of 4: acetylglutamate kinase (EC 2.7.2.8). Genes: argB (SCL_0703, A0A1B4XDY7)
  N-acetyl-L-glutamate + ATP = N-acetyl-L-glutamyl 5-phosphate + ADP [RHEA:14629]
Step 3 of 4: N-acetyl-gamma-glutamyl-phosphate reductase (EC 1.2.1.38). Genes: argC (SCL_2348, A0A1B4XIJ1)
  N-acetyl-L-glutamate 5-semialdehyde + phosphate + NADP(+) = N-acetyl-L-glutamyl 5-phosphate + NADPH + H(+) [RHEA:21588]
Step 4 of 4: acetylornithine transaminase (EC 2.6.1.11). Genes: argD (SCL_0798, A0A1B4XE96)
  N(2)-acetyl-L-ornithine + 2-oxoglutarate = N-acetyl-L-glutamate 5-semialdehyde + L-glutamate [RHEA:18049]

Sub-pathway: carbamoyl phosphate from bicarbonate
Step 1 of 1: carbamoyl-phosphate synthase (glutamine-hydrolyzing) (EC 6.3.5.5). Genes: carA (SCL_2078, A0A1B4XHT8)
  hydrogencarbonate + L-glutamine + 2 ATP + H2O = carbamoyl phosphate + L-glutamate + 2 ADP + phosphate + 2 H(+) [RHEA:18633]
  L-glutamine + H2O = L-glutamate + NH4(+) [RHEA:15889]
Step 1 of 1: carbamoyl-phosphate synthase (glutamine-hydrolyzing) (EC 6.3.5.5); carbamoyl-phosphate synthase (ammonia) (EC 6.3.4.16). Genes: carB (SCL_2077, A0A1B4XHU3)
  hydrogencarbonate + L-glutamine + 2 ATP + H2O = carbamoyl phosphate + L-glutamate + 2 ADP + phosphate + 2 H(+) [RHEA:18633]
  hydrogencarbonate + NH4(+) + 2 ATP = carbamoyl phosphate + 2 ADP + phosphate + 2 H(+) [RHEA:18029]

Sub-pathway: L-arginine from L-ornithine and carbamoyl phosphate
Step 2 of 3: argininosuccinate synthase (EC 6.3.4.5). Genes: argG (SCL_0805, A0A1B4XE92)
  L-citrulline + L-aspartate + ATP = 2-(N(omega)-L-arginino)succinate + AMP + diphosphate + H(+) [RHEA:10932]
Step 3 of 3: argininosuccinate lyase (EC 4.3.2.1). Genes: argH (SCL_0646, A0A1B4XDV6)
  2-(N(omega)-L-arginino)succinate = fumarate + L-arginine [RHEA:24020]
